A KEGG organism pathway
Organism: Methanochimaera problematica (Prokaryotes > Archaea > Methanobacteriota > Methanochimaera)
Genes are placed on KEGG's reference pathway by orthology. The organism may not use every step.
Only part of this genome's gene assignments is listed here.

Reaction sequence 1 (genes listed for only part of it):
1. GTP => 2,5-Diamino-6-(5-phospho-D-ribosylamino)pyrimidin-4(3H)-one. Reaction R00425.
2. 2,5-Diamino-6-(5-phospho-D-ribosylamino)pyrimidin-4(3H)-one => 2,5-Diamino-6-(5-phospho-D-ribitylamino)pyrimidin-4(3H)-one. 2,5-Diamino-6-(5-phospho-D-ribosylamino)pyrimidin-4(3H)-one + NADH + H+ <=> 2,5-Diamino-6-(5-phospho-D-ribitylamino)pyrimidin-4(3H)-one + NAD+ (R09375, EC 1.1.1.302). Catalysed by 2,5-diamino-6-(ribosylamino)-4(3H)-pyrimidinone 5'-phosphate reductase: F1737_03710, F1737_07155, F1737_09385. Alternatively: 2,5-Diamino-6-(5-phospho-D-ribosylamino)pyrimidin-4(3H)-one + NADPH + H+ <=> 2,5-Diamino-6-(5-phospho-D-ribitylamino)pyrimidin-4(3H)-one + NADP+ (R09376, EC 1.1.1.302). Catalysed by 2,5-diamino-6-(ribosylamino)-4(3H)-pyrimidinone 5'-phosphate reductase: F1737_03710, F1737_07155, F1737_09385.
3. 2,5-Diamino-6-(5-phospho-D-ribitylamino)pyrimidin-4(3H)-one => 5-Amino-6-(5'-phospho-D-ribitylamino)uracil. Reaction R09377.
4. 5-Amino-6-(5'-phospho-D-ribitylamino)uracil => 5-Amino-6-(1-D-ribitylamino)uracil. Reaction R07280.
5. New starting compound: D-Ribulose 5-phosphate => L-3,4-Dihydroxybutan-2-one 4-phosphate. D-Ribulose 5-phosphate <=> L-3,4-Dihydroxybutan-2-one 4-phosphate + Formate (R07281, EC 4.1.99.12). Catalysed by 3,4-dihydroxy 2-butanone 4-phosphate synthase: ribB (F1737_08425).
6. 5-Amino-6-(1-D-ribitylamino)uracil + L-3,4-Dihydroxybutan-2-one 4-phosphate => 6,7-Dimethyl-8-(D-ribityl)lumazine. 5-Amino-6-(1-D-ribitylamino)uracil + L-3,4-Dihydroxybutan-2-one 4-phosphate <=> 6,7-Dimethyl-8-(D-ribityl)lumazine + 2 H2O + Orthophosphate (R04457, EC 2.5.1.78). Catalysed by 6,7-dimethyl-8-ribityllumazine synthase: F1737_09480.
7. 6,7-Dimethyl-8-(D-ribityl)lumazine => Riboflavin. 2 6,7-Dimethyl-8-(D-ribityl)lumazine <=> Riboflavin + 5-Amino-6-(1-D-ribitylamino)uracil (R00066, EC 2.5.1.9). Catalysed by riboflavin synthase: F1737_09475.
8. Riboflavin => FMN. Reaction R00549.
9. FMN => FAD. ATP + FMN <=> Diphosphate + FAD (R00161, EC 2.7.7.2). Catalysed by FAD synthetase: F1737_08410.

Further reactions:
* FMN => Riboflavin. FMN + H2O <=> Riboflavin + Orthophosphate (R00548, EC 3.1.3.2). Catalysed by acid phosphatase (class B): F1737_08720.
* Riboflavin => FMN. CTP + Riboflavin <=> CDP + FMN (R08574, EC 2.7.1.161). Catalysed by riboflavin kinase, archaea type: F1737_08430.
* Dimethylallyl phosphate + Reduced FMN => Prenylated FMNH2. Dimethylallyl phosphate + Reduced FMN <=> Prenylated FMNH2 + Orthophosphate (R11225, EC 2.5.1.129). Catalysed by flavin prenyltransferase: F1737_03000.
* Dimethylallyl diphosphate => Dimethylallyl phosphate. Dimethylallyl diphosphate + H2O <=> Dimethylallyl phosphate + Orthophosphate (R12896, EC 3.6.1.-). Catalysed by ADP-ribose diphosphatase: F1737_08080.
* Prenol => Dimethylallyl phosphate. Prenol + ATP <=> Dimethylallyl phosphate + ADP (R12897, EC 2.7.1.-). Catalysed by hydroxyethylthiazole kinase: thiM (F1737_10650).

The pathway described above: Riboflavin metabolism - Methanochimaera problematica
KEGG pathway mefw00740
Class: Metabolism > Metabolism of cofactors and vitamins
